Galactose metabolism - Pseudooceanicola spongiae
KEGG pathway pshq00052
Organism: Pseudooceanicola spongiae (Prokaryotes > Bacteria > Alphaproteobacteria > Pseudooceanicola)
The steps and any description are KEGG's general ones. This genome's genes are matched to them by orthology.
Class: Metabolism > Carbohydrate metabolism

Galactonate degradation, De Ley-Doudoroff pathway, galactonate => glycerate-3P (module M00552, complete in this genome)
(1) D-Galactonate => 2-Dehydro-3-deoxy-D-galactonate. D-Galactonate <=> 2-Dehydro-3-deoxy-D-galactonate + H2O (R03033, EC 4.2.1.6). Catalysed by galactonate dehydratase: F3W81_12115.
(2) 2-Dehydro-3-deoxy-D-galactonate => 2-Dehydro-3-deoxy-6-phospho-D-galactonate. ATP + 2-Dehydro-3-deoxy-D-galactonate <=> ADP + 2-Dehydro-3-deoxy-6-phospho-D-galactonate (R03387, EC 2.7.1.58). Catalysed by 2-dehydro-3-deoxygalactonokinase: F3W81_19095.
(3) 2-Dehydro-3-deoxy-6-phospho-D-galactonate => D-Glyceraldehyde 3-phosphate. 2-Dehydro-3-deoxy-6-phospho-D-galactonate <=> Pyruvate + D-Glyceraldehyde 3-phosphate (R01064, EC 4.1.2.21). Catalysed by 2-dehydro-3-deoxyphosphogalactonate aldolase: F3W81_19090.
(4) D-Glyceraldehyde 3-phosphate => 3-Phospho-D-glyceroyl phosphate. D-Glyceraldehyde 3-phosphate + Orthophosphate + NAD+ <=> 3-Phospho-D-glyceroyl phosphate + NADH + H+ (R01061, EC 1.2.1.12). Catalysed by glyceraldehyde 3-phosphate dehydrogenase (phosphorylating): gap (F3W81_02770), gap (F3W81_02775).
(5) 3-Phospho-D-glyceroyl phosphate => 3-Phospho-D-glycerate. ATP + 3-Phospho-D-glycerate <=> ADP + 3-Phospho-D-glyceroyl phosphate (R01512, EC 2.7.2.3). Catalysed by phosphoglycerate kinase: pgk (F3W81_02580).

Galactose degradation, Leloir pathway, galactose => alpha-D-glucose-1P (module M00632, partly present)
(1) D-Galactose <=> alpha-D-Galactose (R10619, EC 5.1.3.3). Catalysed by aldose 1-epimerase: F3W81_19080.
(2) alpha-D-Galactose => alpha-D-Galactose 1-phosphate. Reaction R01092. No gene is listed for this step.
(3) alpha-D-Galactose 1-phosphate + UDP-glucose <=> UDP-alpha-D-galactose + D-Glucose 1-phosphate. Reaction R00955. No gene is listed for this step.
(4) UDP-alpha-D-galactose <=> UDP-glucose. UDP-glucose <=> UDP-alpha-D-galactose (R00291, EC 5.1.3.2). Catalysed by UDP-glucose 4-epimerase: galE (F3W81_15410).

Further reactions
* Galactitol => D-Tagatose. Galactitol + NAD+ <=> D-Tagatose + NADH + H+ (R02928, EC 1.1.1.16). Catalysed by galactitol 2-dehydrogenase / sorbitol dehydrogenase: F3W81_05360.
* D-Galactose => D-Galactono-1,4-lactone. D-Galactose + NAD+ <=> D-Galactono-1,4-lactone + NADH + H+ (R01094, EC 1.1.1.48). Catalysed by D-galactose 1-dehydrogenase: F3W81_19110.
* D-Galactose => D-Galactono-1,4-lactone. D-Galactose + NADP+ <=> D-Galactono-1,4-lactone + NADPH + H+ (R01097, EC 1.1.1.48). Catalysed by D-galactose 1-dehydrogenase: F3W81_19110.
* alpha-D-Glucose <=> alpha-D-Glucose 6-phosphate. ATP + alpha-D-Glucose <=> ADP + alpha-D-Glucose 6-phosphate (R01786, EC 2.7.1.2). Catalysed by glucokinase: F3W81_07845.
* Sucrose => D-Glucose + D-Fructose. Sucrose + H2O <=> D-Fructose + D-Glucose (R00801, EC 3.2.1.20). Catalysed by alpha-glucosidase: F3W81_14050, F3W81_14700.
* D-Glucose 1-phosphate <=> UDP-glucose. UTP + D-Glucose 1-phosphate <=> Diphosphate + UDP-glucose (R00289, EC 2.7.7.9). Catalysed by UTP--glucose-1-phosphate uridylyltransferase: galU (F3W81_15405).
* D-Glucose 1-phosphate <=> alpha-D-Glucose 6-phosphate (R00959, EC 5.4.2.2). Catalysed by phosphomannomutase / phosphoglucomutase: F3W81_14545.

Modules complete in this genome
* Galactonate degradation, De Ley-Doudoroff pathway, galactonate => glycerate-3P (M00552)
